Fatty acid beta-oxidation in Gossypium klotzschianum

Class: Lipid metabolism. Proteins placed by automatic annotation (unreviewed entries).

Member: enoyl-CoA hydratase (EC 4.2.1.17); 3-hydroxybutyryl-CoA epimerase (EC 5.1.2.3); Delta(3)-Delta(2)-enoyl-CoA isomerase (EC 5.3.3.8). Genes: Goklo_017737 (A0A7J8UIL1)
  a (3S)-3-hydroxyacyl-CoA = a (2E)-enoyl-CoA + H2O [RHEA:16105]
  a 4-saturated-(3S)-3-hydroxyacyl-CoA = a (3E)-enoyl-CoA + H2O [RHEA:20724]
  (3S)-3-hydroxybutanoyl-CoA = (3R)-3-hydroxybutanoyl-CoA [RHEA:21760]
  a (3E)-enoyl-CoA = a 4-saturated (2E)-enoyl-CoA [RHEA:45228]
  a (3Z)-enoyl-CoA = a 4-saturated (2E)-enoyl-CoA [RHEA:45900]
Other members. Genes: Goklo_029183 (A0A7J8WAW1)
